Fatty acid degradation - Halorhodospira halophila
KEGG pathway hha00071
Organism: Halorhodospira halophila (Prokaryotes > Bacteria > other Gammaproteobacteria > Halorhodospira)
Projected from a reference pathway through KEGG orthologs, so not all of it need apply to this organism.
Class: Metabolism > Lipid metabolism

Reactions
  3-Oxohexanoyl-CoA <=> Butanoyl-CoA + Acetyl-CoA. Acetyl-CoA + Butanoyl-CoA <=> CoA + 3-Oxohexanoyl-CoA (R01177, EC 2.3.1.9). Catalysed by acetyl-CoA C-acetyltransferase: Hhal_1685.
  Acetoacetyl-CoA <=> Acetyl-CoA. 2 Acetyl-CoA <=> CoA + Acetoacetyl-CoA (R00238, EC 2.3.1.9). Catalysed by acetyl-CoA C-acetyltransferase: Hhal_1685.
  Hexadecanoic acid <=> Palmitoyl-CoA. ATP + Hexadecanoic acid + CoA <=> AMP + Palmitoyl-CoA + Diphosphate (R01280, EC 6.2.1.3). Catalysed by long-chain-fatty-acid---CoA ligase: Hhal_2209, Hhal_0052.

Modules complete in this genome
  beta-Oxidation, acyl-CoA synthesis (M00086)
